Organism: Ophiocordyceps unilateralis. Proteins placed by automatic annotation (unreviewed entries).

Sub-pathway: N-acetyl-alpha-D-glucosamine 1-phosphate from alpha-D-glucosamine 6-phosphate (route I)
Step 1 of 2: glucosamine-phosphate N-acetyltransferase (EC 2.3.1.4). Genes: XA68_14316 (A0A2A9P9U1)
  D-glucosamine 6-phosphate + acetyl-CoA = N-acetyl-D-glucosamine 6-phosphate + CoA + H(+) [RHEA:10292]
Step 2 of 2: phosphoacetylglucosamine mutase (EC 5.4.2.3). Genes: XA68_16610 (A0A2A9P678)
  N-acetyl-alpha-D-glucosamine 1-phosphate = N-acetyl-D-glucosamine 6-phosphate [RHEA:23804]

Sub-pathway: alpha-D-glucosamine 6-phosphate from D-fructose 6-phosphate
Step 1 of 1: glutamine--fructose-6-phosphate transaminase (isomerizing) (EC 2.6.1.16). Genes: XA68_13283 (A0A2A9PB47)
  D-fructose 6-phosphate + L-glutamine = D-glucosamine 6-phosphate + L-glutamate [RHEA:13237]

Not placed at a step:
Other members. Genes: XA68_12077 (A0A2A9PF53)

Pathway: UDP-N-acetyl-alpha-D-glucosamine biosynthesis (nucleotide-sugar biosynthesis) in Ophiocordyceps unilateralis.
